A KEGG organism pathway
Organism: Equus asinus (ass) (Eukaryotes > Animals > Mammals > Perissodactyla)
The steps and any description are KEGG's general ones. This genome's genes are matched to them by orthology.

## Genes
  106831418: carbonyl reductase [NADPH] 1-like [K00079; EC 1.1.1.184, 1.1.1.189, 1.1.1.197]
  106831423: carbonyl reductase [NADPH] 1 [K00079; EC 1.1.1.184, 1.1.1.189, 1.1.1.197]
  106833608: arylamine N-acetyltransferase 1 [K00622; EC 2.3.1.5]
  106826094: UDP-glucuronosyltransferase 2C1-like [K00699; EC 2.4.1.17]
  106826096: UDP-glucuronosyltransferase 2C1-like [K00699; EC 2.4.1.17]
  106826098: UDP-glucuronosyltransferase 2C1-like isoform X1 [K00699; EC 2.4.1.17]
  106838827: LOW QUALITY PROTEIN: UDP-glucuronosyltransferase 2A3-like [K00699; EC 2.4.1.17]
  106840157: UDP-glucuronosyltransferase 2B31-like [K00699; EC 2.4.1.17]
  106840158: UDP-glucuronosyltransferase 2B31-like [K00699; EC 2.4.1.17]
  106840160: UDP-glucuronosyltransferase 2B31-like isoform X1 [K00699; EC 2.4.1.17]
  106843227: LOW QUALITY PROTEIN: UDP-glucuronosyltransferase 2B31-like [K00699; EC 2.4.1.17]
  106843230: UDP-glucuronosyltransferase 2B4-like isoform X1 [K00699; EC 2.4.1.17]
  106843231: UDP-glucuronosyltransferase 2B4-like [K00699; EC 2.4.1.17]
  106844762: LOW QUALITY PROTEIN: UDP-glucuronosyltransferase 1A10-like [K00699; EC 2.4.1.17]
  106844855: UDP-glucuronosyltransferase 1A10-like [K00699; EC 2.4.1.17]
  106844857: UDP-glucuronosyltransferase 1A1-like isoform X1 [K00699; EC 2.4.1.17]
  106824241: glutathione S-transferase A2-like [K00799; EC 2.5.1.18]
  106824251: glutathione S-transferase A1-like [K00799; EC 2.5.1.18]
  106827032: glutathione S-transferase A1 [K00799; EC 2.5.1.18]
  GSTM4 (106827354): glutathione S-transferase Mu 1 isoform X1 [K00799; EC 2.5.1.18]
  106827366: glutathione S-transferase Mu 4 isoform X1 [K00799; EC 2.5.1.18]
  106827367: glutathione S-transferase Mu 1 isoform X1 [K00799; EC 2.5.1.18]
  GSTM3 (106827410): glutathione S-transferase Mu 3 isoform X1 [K00799; EC 2.5.1.18]
  MGST3 (106831129): microsomal glutathione S-transferase 3 [K00799; EC 2.5.1.18]
  GSTO2 (106833484): glutathione S-transferase omega-2 [K00799; EC 2.5.1.18]
  GSTO1 (106833499): glutathione S-transferase omega-1 [K00799; EC 2.5.1.18]
  MGST2 (106838858): microsomal glutathione S-transferase 2 isoform X2 [K00799; EC 2.5.1.18]
  106845581: glutathione S-transferase A4-like [K00799; EC 2.5.1.18]
  GSTA4 (106845583): glutathione S-transferase A4 [K00799; EC 2.5.1.18]
  106845585: glutathione S-transferase A2-like isoform X3 [K00799; EC 2.5.1.18]
  106845586: glutathione S-transferase A2-like isoform X1 [K00799; EC 2.5.1.18]
  MGST1 (106846960): microsomal glutathione S-transferase 1 [K00799; EC 2.5.1.18]
  106847117: glutathione S-transferase theta-1 isoform X1 [K00799; EC 2.5.1.18]
  106847146: glutathione S-transferase theta-4 [K00799; EC 2.5.1.18]
  123275597: glutathione S-transferase theta-3-like [K00799; EC 2.5.1.18]
  123287744: glutathione S-transferase A1-like [K00799; EC 2.5.1.18]
  123288362: glutathione S-transferase A1-like [K00799; EC 2.5.1.18]
  106845634: sulfotransferase 1A1 [K01014; EC 2.8.2.1]
  EPHX1 (106844729): epoxide hydrolase 1 [K01253; EC 3.3.2.9]
  HPGDS (106829529): hematopoietic prostaglandin D synthase isoform X1 [K04097; EC 5.3.99.2, 2.5.1.18]
  CYP1A1 (106831264): LOW QUALITY PROTEIN: cytochrome P450 1A1 [K07408; EC 1.14.14.1]
  CYP1A2 (106831265): cytochrome P450 1A2 [K07409; EC 1.14.14.1]
  CYP1B1 (106825888): cytochrome P450 1B1 [K07410; EC 1.14.14.1]
  106828038: cytochrome P450 2C18-like [K07413; EC 1.14.14.1]
  106842115: LOW QUALITY PROTEIN: cytochrome P450 2C21-like [K07413; EC 1.14.14.1]
  106842116: LOW QUALITY PROTEIN: cytochrome P450 2C21-like [K07413; EC 1.14.14.1]
  106842117: cytochrome P450 2C19-like isoform X1 [K07413; EC 1.14.14.1]
  106842118: cytochrome P450 2C42-like [K07413; EC 1.14.14.1]
  106846082: cytochrome P450 2C42-like isoform X1 [K07413; EC 1.14.14.1]
  106846096: cytochrome P450 2C19-like isoform X1 [K07413; EC 1.14.14.1]
  106846703: cytochrome P450 2C23-like [K07413; EC 1.14.14.1]
  CYP2E1 (106841091): cytochrome P450 2E1 [K07415; EC 1.14.14.-]
  106825164: cytochrome P450 3A12-like [K07424; EC 1.14.14.1]
  106825167: cytochrome P450 3A12-like [K07424; EC 1.14.14.1]
  106832275: cytochrome P450 3A12-like [K07424; EC 1.14.14.1]
  106832276: cytochrome P450 3A12-like [K07424; EC 1.14.14.1]
  106832277: cytochrome P450 3A12 [K07424; EC 1.14.14.1]
  106828268: sulfotransferase 2A1-like [K11822; EC 2.8.2.14]
  106829389: sulfotransferase 2A1-like isoform X1 [K11822; EC 2.8.2.14]
  106838230: sulfotransferase 2A1-like isoform X1 [K11822; EC 2.8.2.14]
  106838231: sulfotransferase 2A1-like [K11822; EC 2.8.2.14]
  106845150: sulfotransferase 2A1-like isoform X2 [K11822; EC 2.8.2.14]
  123281273: sulfotransferase 2A1-like [K11822; EC 2.8.2.14]
  PTGS2 (106846783): prostaglandin G/H synthase 2 [K11987; EC 1.14.99.1]
  GSTK1 (106833851): glutathione S-transferase kappa 1 [K13299; EC 2.5.1.18]
  HSD11B1 (106827175): corticosteroid 11-beta-dehydrogenase isozyme 1 [K15680; EC 1.1.1.146]
  HSD11B1L (106832397): hydroxysteroid 11-beta-dehydrogenase 1-like protein isoform X1 [K15680; EC 1.1.1.146]
  106833486: glutathione S-transferase P [K23790; EC 2.5.1.18]
  GSTP1 (106833487): glutathione S-transferase P-like [K23790; EC 2.5.1.18]

The pathway described above: Chemical carcinogenesis - DNA adducts - Equus asinus (ass)
KEGG pathway eai05204
Class: Human Diseases > Cancer: overview
